Organism: Solanum tuberosum
Source: MapMan bin assignment (Mercator4 v7, UniTato)

Genes assigned to this bin (4):
Soltu.DM.12G028830 Soltu.DM.10G003350 Soltu.DM.07G022280 Soltu.DM.02G033590

MapMan bin: Vesicle trafficking > vesicle tethering > RAB-GTPase activities > B-class RAB GTPase
Identifier: 22.7.1.2
Parent bin: Vesicle trafficking > vesicle tethering > RAB-GTPase activities
